A KEGG organism pathway
Organism: Poseidonibacter lekithochrous (Prokaryotes > Bacteria > Campylobacterota > Poseidonibacter)
Derived from the reference map by orthology, which does not show that the pathway is active here.

Reaction sequence 1
(1) IMP => Xanthosine 5'-phosphate. IMP + NAD+ + H2O <=> Xanthosine 5'-phosphate + NADH + H+ (R01130, EC 1.1.1.205). Catalysed by IMP dehydrogenase: guaB (ALEK_1587).
(2) Xanthosine 5'-phosphate => GMP. ATP + Xanthosine 5'-phosphate + Ammonia <=> AMP + Diphosphate + GMP (R01230, EC 6.3.5.2). Catalysed by GMP synthase (glutamine-hydrolysing): guaA (ALEK_2320). Alternatively: ATP + Xanthosine 5'-phosphate + L-Glutamine + H2O <=> AMP + Diphosphate + GMP + L-Glutamate (R01231, EC 6.3.5.2). Catalysed by GMP synthase (glutamine-hydrolysing): guaA.
(3) GMP <=> GDP. ATP + GMP <=> ADP + GDP (R00332, EC 2.7.4.8). Catalysed by guanylate kinase: gmk (ALEK_0805).
(4) GDP <=> GTP. ATP + GDP <=> ADP + GTP (R00330, EC 2.7.4.6). Catalysed by nucleoside-diphosphate kinase: ndk (ALEK_3042).

Reaction sequence 2
(1) IMP => N6-(1,2-Dicarboxyethyl)-AMP. GTP + IMP + L-Aspartate <=> GDP + Orthophosphate + N6-(1,2-Dicarboxyethyl)-AMP (R01135, EC 6.3.4.4). Catalysed by adenylosuccinate synthase: purA (ALEK_0152).
(2) N6-(1,2-Dicarboxyethyl)-AMP => AMP. N6-(1,2-Dicarboxyethyl)-AMP <=> Fumarate + AMP (R01083, EC 4.3.2.2). Catalysed by adenylosuccinate lyase: purB (ALEK_0013).
(3) AMP <=> ADP. ATP + AMP <=> 2 ADP (R00127, EC 2.7.4.3). Catalysed by adenylate kinase: adk1 (ALEK_1101), adk2 (ALEK_1596).
(4) ADP <=> ATP. ATP + NDP <=> ADP + Nucleoside triphosphate (R00331, EC 2.7.4.6). Catalysed by nucleoside-diphosphate kinase: ndk.

Reaction sequence 3
(1) ADP => dADP. dADP + Thioredoxin disulfide + H2O <=> Thioredoxin + ADP (R02017, EC 1.17.4.1). Catalysed by ribonucleoside-diphosphate reductase alpha chain: nrdA (ALEK_0014); ribonucleoside-diphosphate reductase beta chain: nrdB (ALEK_0015).
(2) dADP <=> dATP. ATP + dADP <=> ADP + dATP (R01137, EC 2.7.4.6). Catalysed by nucleoside-diphosphate kinase: ndk.
(3) New starting compound: GDP => dGDP. dGDP + Thioredoxin disulfide + H2O <=> GDP + Thioredoxin (R02019, EC 1.17.4.1). Catalysed by ribonucleoside-diphosphate reductase alpha chain: nrdA; ribonucleoside-diphosphate reductase beta chain: nrdB.
(4) dGDP <=> dGTP. ATP + dGDP <=> ADP + dGTP (R01857, EC 2.7.4.6). Catalysed by nucleoside-diphosphate kinase: ndk.
(5) New starting compound: CDP => dCDP. dCDP + Thioredoxin disulfide + H2O <=> Thioredoxin + CDP (R02024, EC 1.17.4.1). Catalysed by ribonucleoside-diphosphate reductase alpha chain: nrdA; ribonucleoside-diphosphate reductase beta chain: nrdB.
(6) dCDP => dCTP. ATP + dCDP <=> ADP + dCTP (R02326, EC 2.7.4.6). Catalysed by nucleoside-diphosphate kinase: ndk.
(7) New starting compound: UDP => dUDP. dUDP + Thioredoxin disulfide + H2O <=> Thioredoxin + UDP (R02018, EC 1.17.4.1). Catalysed by ribonucleoside-diphosphate reductase alpha chain: nrdA; ribonucleoside-diphosphate reductase beta chain: nrdB.
(8) dUDP => dUTP. ATP + dUDP <=> ADP + dUTP (R02331, EC 2.7.4.6). Catalysed by nucleoside-diphosphate kinase: ndk.

Reaction sequence 4 (genes listed for only part of it)
(1) 5-Phospho-alpha-D-ribose 1-diphosphate + L-Glutamine => 5-Phosphoribosylamine. 5-Phosphoribosylamine + Diphosphate + L-Glutamate <=> L-Glutamine + 5-Phospho-alpha-D-ribose 1-diphosphate + H2O (R01072, EC 2.4.2.14). Catalysed by amidophosphoribosyltransferase: purF (ALEK_0405).
(2) 5-Phosphoribosylamine => 5'-Phosphoribosylglycinamide. ATP + 5-Phosphoribosylamine + Glycine <=> ADP + Orthophosphate + 5'-Phosphoribosylglycinamide (R04144, EC 6.3.4.13). Catalysed by phosphoribosylamine---glycine ligase: purD (ALEK_1866).
(3) 5'-Phosphoribosylglycinamide => 5'-Phosphoribosyl-N-formylglycinamide. 10-Formyltetrahydrofolate + 5'-Phosphoribosylglycinamide <=> Tetrahydrofolate + 5'-Phosphoribosyl-N-formylglycinamide (R04325, EC 2.1.2.2). Catalysed by phosphoribosylglycinamide formyltransferase 1: purN (ALEK_3436). Alternatively: Formate + ATP + 5'-Phosphoribosylglycinamide <=> ADP + Orthophosphate + 5'-Phosphoribosyl-N-formylglycinamide (R06974, EC 6.3.1.21). Catalysed by phosphoribosylglycinamide formyltransferase 2: purT (ALEK_0135).
(4) 5'-Phosphoribosyl-N-formylglycinamide => 2-(Formamido)-N1-(5'-phosphoribosyl)acetamidine. ATP + 5'-Phosphoribosyl-N-formylglycinamide + L-Glutamine + H2O <=> ADP + Orthophosphate + 2-(Formamido)-N1-(5'-phosphoribosyl)acetamidine + L-Glutamate (R04463, EC 6.3.5.3). Catalysed by phosphoribosylformylglycinamidine synthase subunit PurS: purS (ALEK_0313); phosphoribosylformylglycinamidine synthase subunit PurQ / glutaminase: purQ (ALEK_0314); phosphoribosylformylglycinamidine synthase subunit PurL: purL (ALEK_2731).
(5) 2-(Formamido)-N1-(5'-phosphoribosyl)acetamidine => Aminoimidazole ribotide. ATP + 2-(Formamido)-N1-(5'-phosphoribosyl)acetamidine <=> ADP + Orthophosphate + Aminoimidazole ribotide (R04208, EC 6.3.3.1). Catalysed by phosphoribosylformylglycinamidine cyclo-ligase: purM (ALEK_0140).
(6) Aminoimidazole ribotide => 5-Carboxyamino-1-(5-phospho-D-ribosyl)imidazole. Reaction R07404. No gene is listed for this step.
(7) 5-Carboxyamino-1-(5-phospho-D-ribosyl)imidazole <=> 1-(5-Phospho-D-ribosyl)-5-amino-4-imidazolecarboxylate (R07405, EC 5.4.99.18). Catalysed by 5-(carboxyamino)imidazole ribonucleotide mutase: purE2 (ALEK_2876).
(8) 1-(5-Phospho-D-ribosyl)-5-amino-4-imidazolecarboxylate <=> 1-(5'-Phosphoribosyl)-5-amino-4-(N-succinocarboxamide)-imidazole. ATP + 1-(5-Phospho-D-ribosyl)-5-amino-4-imidazolecarboxylate + L-Aspartate <=> ADP + Orthophosphate + 1-(5'-Phosphoribosyl)-5-amino-4-(N-succinocarboxamide)-imidazole (R04591, EC 6.3.2.6). Catalysed by phosphoribosylaminoimidazole-succinocarboxamide synthase: purC (ALEK_0312).
(9) 1-(5'-Phosphoribosyl)-5-amino-4-(N-succinocarboxamide)-imidazole <=> 1-(5'-Phosphoribosyl)-5-amino-4-imidazolecarboxamide. 1-(5'-Phosphoribosyl)-5-amino-4-(N-succinocarboxamide)-imidazole <=> Fumarate + 1-(5'-Phosphoribosyl)-5-amino-4-imidazolecarboxamide (R04559, EC 4.3.2.2). Catalysed by adenylosuccinate lyase: purB.
(10) 1-(5'-Phosphoribosyl)-5-amino-4-imidazolecarboxamide => 1-(5'-Phosphoribosyl)-5-formamido-4-imidazolecarboxamide. 10-Formyltetrahydrofolate + 1-(5'-Phosphoribosyl)-5-amino-4-imidazolecarboxamide <=> Tetrahydrofolate + 1-(5'-Phosphoribosyl)-5-formamido-4-imidazolecarboxamide (R04560, EC 2.1.2.3). Catalysed by phosphoribosylaminoimidazolecarboxamide formyltransferase / IMP cyclohydrolase: purH (ALEK_2719).
(11) 1-(5'-Phosphoribosyl)-5-formamido-4-imidazolecarboxamide <=> IMP. IMP + H2O <=> 1-(5'-Phosphoribosyl)-5-formamido-4-imidazolecarboxamide (R01127, EC 3.5.4.10). Catalysed by phosphoribosylaminoimidazolecarboxamide formyltransferase / IMP cyclohydrolase: purH.

Reaction sequence 5 (genes listed for only part of it)
(1) AMP => IMP. Reaction R00181. No gene is listed for this step.
(2) IMP => Inosine. IMP + H2O <=> Inosine + Orthophosphate (R01126, EC 3.1.3.5). Catalysed by 5'/3'-nucleotidase: umpG (ALEK_3360).
(3) From the substrate of step 1: AMP => Adenosine. AMP + H2O <=> Adenosine + Orthophosphate (R00183, EC 3.1.3.5). Catalysed by 5'/3'-nucleotidase: umpG.
(4) Adenosine => Inosine. Adenosine + H2O <=> Inosine + Ammonia (R01560, EC 3.5.4.4). Catalysed by purine-nucleoside/S-methyl-5'-thioadenosine phosphorylase / adenosine deaminase: ALEK_1965.
(5) Inosine <=> Hypoxanthine. Inosine + Orthophosphate <=> Hypoxanthine + alpha-D-Ribose 1-phosphate (R01863, EC 2.4.2.1). Catalysed by purine-nucleoside/S-methyl-5'-thioadenosine phosphorylase / adenosine deaminase: ALEK_1965; purine/pyrimidine-nucleoside phosphorylase: ALEK_1046, ALEK_1571.
(6) Hypoxanthine => Xanthine. Reaction R01768 or R01769. No gene is listed for this step.
(7) Xanthine => Urate. Reaction R02103 or R02107. No gene is listed for this step.

Reaction sequence 6 (genes listed for only part of it)
(1) GMP => Guanosine. GMP + H2O <=> Guanosine + Orthophosphate (R01227, EC 3.1.3.5). Catalysed by 5'/3'-nucleotidase: umpG.
(2) Guanosine <=> Guanine. Guanosine + Orthophosphate <=> Guanine + alpha-D-Ribose 1-phosphate (R02147, EC 2.4.2.1). Catalysed by purine-nucleoside/S-methyl-5'-thioadenosine phosphorylase / adenosine deaminase: ALEK_1965; purine/pyrimidine-nucleoside phosphorylase: ALEK_1046, ALEK_1571.
(3) Guanine => Xanthine. Reaction R01676. No gene is listed for this step.
(4) Xanthine => Urate. Reaction R02103 or R02107. No gene is listed for this step.

Further reactions
- D-Ribose 5-phosphate => 5-Phospho-alpha-D-ribose 1-diphosphate. ATP + D-Ribose 5-phosphate <=> AMP + 5-Phospho-alpha-D-ribose 1-diphosphate (R01049, EC 2.7.6.1). Catalysed by ribose-phosphate pyrophosphokinase: prs (ALEK_0741).
- 1-(5'-Phosphoribosyl)-5-amino-4-imidazolecarboxamide <=> 5-Amino-4-imidazolecarboxyamide. 1-(5'-Phosphoribosyl)-5-amino-4-imidazolecarboxamide + Diphosphate <=> 5-Amino-4-imidazolecarboxyamide + 5-Phospho-alpha-D-ribose 1-diphosphate (R04378, EC 2.4.2.7). Catalysed by adenine phosphoribosyltransferase: apt (ALEK_1012).
- Adenine => Hypoxanthine. Adenine + H2O <=> Hypoxanthine + Ammonia (R01244, EC 3.5.4.2). Catalysed by adenine deaminase: add (ALEK_1618).
- dAMP <=> dADP. ATP + dAMP <=> ADP + dADP (R01547, EC 2.7.4.3). Catalysed by adenylate kinase: adk1, adk2.
- dAMP <=> Deoxyadenosine. dAMP + H2O <=> Deoxyadenosine + Orthophosphate (R02088, EC 3.1.3.5). Catalysed by 5'/3'-nucleotidase: umpG.
- AMP <=> Adenine. AMP + Diphosphate <=> Adenine + 5-Phospho-alpha-D-ribose 1-diphosphate (R00190, EC 2.4.2.7). Catalysed by adenine phosphoribosyltransferase: apt.
- Adenosine <=> AMP. ATP + Adenosine <=> ADP + AMP (R00185, EC 2.7.1.20). Catalysed by adenosine kinase: ALEK_0993.
- Adenosine <=> Adenine. Adenosine + Orthophosphate <=> Adenine + alpha-D-Ribose 1-phosphate (R01561, EC 2.4.2.1). Catalysed by purine-nucleoside/S-methyl-5'-thioadenosine phosphorylase / adenosine deaminase: ALEK_1965; purine/pyrimidine-nucleoside phosphorylase: ALEK_1046, ALEK_1571.
- Xanthine => Xanthosine 5'-phosphate. Xanthosine 5'-phosphate + Diphosphate <=> Xanthine + 5-Phospho-alpha-D-ribose 1-diphosphate (R02142, EC 2.4.2.22). Catalysed by xanthine phosphoribosyltransferase: ALEK_2495.
- Xanthosine 5'-phosphate => Xanthosine. Xanthosine 5'-phosphate + H2O <=> Xanthosine + Orthophosphate (R02719, EC 3.1.3.5). Catalysed by 5'/3'-nucleotidase: umpG.
- Xanthosine <=> Xanthine. Xanthosine + Orthophosphate <=> Xanthine + alpha-D-Ribose 1-phosphate (R02297, EC 2.4.2.1). Catalysed by purine/pyrimidine-nucleoside phosphorylase: ALEK_1046, ALEK_1571.
- ADP => P1,P4-Bis(5'-adenosyl)tetraphosphate. ADP + ATP <=> Orthophosphate + P1,P4-Bis(5'-adenosyl)tetraphosphate (R00126, EC 2.7.7.53). Catalysed by ATP adenylyltransferase: ALEK_1057.
- ATP => 3',5'-Cyclic AMP. ATP <=> 3',5'-Cyclic AMP + Diphosphate (R00089, EC 4.6.1.1). Catalysed by adenylate cyclase: ALEK_2331, ALEK_3356.
- 3',5'-Cyclic AMP => AMP. 3',5'-Cyclic AMP + H2O <=> AMP (R00191, EC 3.1.4.17). Catalysed by 3',5'-cyclic-nucleotide phosphodiesterase: ALEK_0595.
- ATP => dATP. ATP + Formate <=> dATP + CO2 + H2O (R11634, EC 1.1.98.6). Catalysed by ribonucleoside-triphosphate reductase (formate): nrdD2 (ALEK_1804).
- Guanine => GMP. GMP + Diphosphate <=> Guanine + 5-Phospho-alpha-D-ribose 1-diphosphate (R01229, EC 2.4.2.22). Catalysed by xanthine phosphoribosyltransferase: ALEK_2495.
- dGTP => dGMP. dGTP + H2O <=> dGMP + Diphosphate (R01855, EC 3.6.1.-). Catalysed by XTP/dITP diphosphohydrolase: ALEK_0830.
- dGMP <=> Deoxyguanosine. dGMP + H2O <=> Deoxyguanosine + Orthophosphate (R01968, EC 3.1.3.5). Catalysed by 5'/3'-nucleotidase: umpG.
- dGMP <=> dGDP. ATP + dGMP <=> ADP + dGDP (R02090, EC 2.7.4.8). Catalysed by guanylate kinase: gmk.
- N6-Succino-2-amino-2'-deoxyadenylate => dZMP. N6-Succino-2-amino-2'-deoxyadenylate <=> dZMP + Fumarate (R12851, EC 4.3.2.2). Catalysed by adenylosuccinate lyase: purB.
- dZMP => dZDP. dZMP + ATP <=> dZDP + ADP (R12852, EC 2.7.4.8). Catalysed by guanylate kinase: gmk.
- dZDP => dZTP. dZDP + ATP <=> dZTP + ADP (R12853, EC 2.7.4.6). Catalysed by nucleoside-diphosphate kinase: ndk.
- dGTP => Deoxyguanosine. dGTP + H2O <=> Deoxyguanosine + Triphosphate (R01856, EC 3.1.5.1). Catalysed by dGTPase: dgt (ALEK_2018).
- GTP => Guanosine 3'-diphosphate 5'-triphosphate. ATP + GTP <=> AMP + Guanosine 3'-diphosphate 5'-triphosphate (R00429, EC 2.7.6.5). Catalysed by GTP diphosphokinase / guanosine-3',5'-bis(diphosphate) 3'-diphosphatase: spoT (ALEK_0952).
- Guanosine 3'-diphosphate 5'-triphosphate <=> Guanosine 3',5'-bis(diphosphate). Guanosine 3'-diphosphate 5'-triphosphate + H2O <=> Guanosine 3',5'-bis(diphosphate) + Orthophosphate (R03409, EC 3.6.1.11, 3.6.1.40). Catalysed by exopolyphosphatase / guanosine-5'-triphosphate,3'-diphosphate pyrophosphatase: ALEK_1876, gppA (ALEK_2546).
- Guanosine 3',5'-bis(diphosphate) <=> GDP. Guanosine 3',5'-bis(diphosphate) + H2O <=> GDP + Diphosphate (R00336, EC 3.1.7.2). Catalysed by GTP diphosphokinase / guanosine-3',5'-bis(diphosphate) 3'-diphosphatase: spoT; guanosine-3',5'-bis(diphosphate) 3'-pyrophosphohydrolase: ALEK_2478.
- GTP => 3',5'-Cyclic GMP. GTP <=> 3',5'-Cyclic GMP + Diphosphate (R00434, EC 4.6.1.1). Catalysed by adenylate cyclase: ALEK_2331, ALEK_3356.
- 3',5'-Cyclic GMP => GMP. 3',5'-Cyclic GMP + H2O <=> GMP (R01234, EC 3.1.4.17). Catalysed by 3',5'-cyclic-nucleotide phosphodiesterase: ALEK_0595.
- GTP => dGTP. GTP + Formate <=> dGTP + CO2 + H2O (R11633, EC 1.1.98.6). Catalysed by ribonucleoside-triphosphate reductase (formate): nrdD2.
- IDP <=> ITP. ATP + IDP <=> ADP + ITP (R00722, EC 2.7.4.6). Catalysed by nucleoside-diphosphate kinase: ndk.
- ITP => IMP. ITP + H2O <=> IMP + Diphosphate (R00720, EC 3.6.1.66). Catalysed by XTP/dITP diphosphohydrolase: ALEK_0830.
- alpha-D-Ribose 1-phosphate <=> D-Ribose 5-phosphate (R01057, EC 5.4.2.2). Catalysed by phosphoglucomutase: pgmA (ALEK_2794); phosphomannomutase / phosphoglucomutase: ALEK_0034, ALEK_1010.
- XTP => Xanthosine 5'-phosphate. XTP + H2O <=> Xanthosine 5'-phosphate + Diphosphate (R02720, EC 3.6.1.66). Catalysed by XTP/dITP diphosphohydrolase: ALEK_0830.
- dIDP <=> dITP. ATP + dIDP <=> ADP + dITP (R03530, EC 2.7.4.6). Catalysed by nucleoside-diphosphate kinase: ndk.
- dITP => 2'-Deoxyinosine 5'-phosphate. dITP + H2O <=> 2'-Deoxyinosine 5'-phosphate + Diphosphate (R03531, EC 3.6.1.66). Catalysed by XTP/dITP diphosphohydrolase: ALEK_0830.
- 2',3'-Cyclic AMP => 3'-AMP. 2',3'-Cyclic AMP + H2O <=> 3'-AMP (R03537, EC 3.1.4.16). Catalysed by 2',3'-cyclic-nucleotide 2'-phosphodiesterase: ALEK_0687.
- 3'-AMP => Adenosine. 3'-AMP + H2O <=> Adenosine + Orthophosphate (R01562, EC 3.1.3.6). Catalysed by 5'/3'-nucleotidase: umpG.
- 2',3'-Cyclic GMP => Guanosine 3'-phosphate. 2',3'-Cyclic GMP + H2O <=> Guanosine 3'-phosphate (R05135, EC 3.1.4.16). Catalysed by 2',3'-cyclic-nucleotide 2'-phosphodiesterase: ALEK_0687.
- Guanosine 3'-phosphate => Guanosine. Guanosine 3'-phosphate + H2O <=> Guanosine + Orthophosphate (R02148, EC 3.1.3.6). Catalysed by 5'/3'-nucleotidase: umpG.
- Sulfate => Adenylyl sulfate. ATP + Sulfate <=> Diphosphate + Adenylyl sulfate (R00529, EC 2.7.7.4). Catalysed by sulfate adenylyltransferase subunit 1: cysN (ALEK_3420); sulfate adenylyltransferase subunit 2: cysD (ALEK_3419).
- Adenylyl sulfate => P1,P4-Bis(5'-adenosyl)tetraphosphate. Adenylyl sulfate + ATP <=> Sulfate + P1,P4-Bis(5'-adenosyl)tetraphosphate (R01618, EC 2.7.7.53). Catalysed by ATP adenylyltransferase: ALEK_1057.

This pathway is Purine metabolism - Poseidonibacter lekithochrous.
KEGG pathway alk00230
Class: Metabolism > Nucleotide metabolism

Modules complete in this genome
- Adenine ribonucleotide biosynthesis, IMP => ADP,ATP (M00049)
- Guanine ribonucleotide biosynthesis, IMP => GDP,GTP (M00050)
- Deoxyribonucleotide biosynthesis, ADP/GDP/CDP/UDP => dATP/dGTP/dCTP/dUTP (M00053)
- PRPP biosynthesis, ribose-5P => PRPP (M00005)
